One subsystem of Corynebacterium-Pseudopelargi (paromita98/RECONSTRUCTION-OF-GENOME-SCALE-METABOLIC-MODEL), a genome-scale metabolic model of Corynebacterium pseudopelargi: 8 reactions and 1 gene.

1. (R)-Acetoin:NAD+ oxidoreductase, EC 1.1.1.303
   NAD + (-)-acetoin <-> H+ + NADH + DTYL  (cytosol)

2. pyruvate:pyruvate acetaldehydetransferase (decarboxylating), EC 2.2.1.6, 4.1.3.18
   H+ + 2 Pyruvate -> CO2 + ALCTT  (cytosol)
   Genes: NZ_CP033898_1_1387383_1385671
   KEGG R00006; MetaNetX MNXR106335

3. 2-Acetolactate pyruvate-lyase (carboxylating), EC 2.2.1.6, 4.1.3.18
   ALCTT + TPP <-> Pyruvate + 2-Hydroxyethyl-ThPP  (cytosol)
   Genes: NZ_CP033898_1_1387383_1385671
   KEGG R03050; MetaNetX MNXR107912

4. pyruvate:thiamin diphosphate acetaldehydetransferase (decarboxylating), EC 1.2.4.1
   H+ + Pyruvate + TPP -> CO2 + 2-Hydroxyethyl-ThPP  (cytosol)
   Genes: NZ_CP033898_1_1387383_1385671
   KEGG R00014; MetaNetX MNXR102428

5. (S)-2-Aceto-2-hydroxybutanoate pyruvate-lyase (carboxylating), EC 2.2.1.6, 4.1.3.18
   2-Hydroxyethyl-ThPP + 2-Oxobutyrate <-> TPP + 2-Aceto-2-hydroxybutanoate  (cytosol)
   Genes: NZ_CP033898_1_1387383_1385671

6. (S)-2-Acetolactate pyruvate-lyase (carboxylating), EC 2.2.1.6, 4.1.3.18
   TPP + (2S)-2-hydroxy-2-methyl-3-oxobutanoate <-> Pyruvate + 2-Hydroxyethyl-ThPP  (cytosol)
   Genes: NZ_CP033898_1_1387383_1385671

7. pyruvate:2-oxobutanoate acetaldehydetransferase (decarboxylating), EC 2.2.1.6, 4.1.3.18
   H+ + Pyruvate + 2-Oxobutyrate -> CO2 + 2-Aceto-2-hydroxybutanoate  (cytosol)
   Genes: NZ_CP033898_1_1387383_1385671

8. pyruvate:pyruvate acetaldehydetransferase (decarboxylating), EC 2.2.1.6, 4.1.3.18
   H+ + 2 Pyruvate -> CO2 + (2S)-2-hydroxy-2-methyl-3-oxobutanoate  (cytosol)
   Genes: NZ_CP033898_1_1387383_1385671

Subsystem: pyruvate fermentation to (R)-acetoin I